One subsystem of EMBL GEMs Joostella marina DSM 19592, a genome-scale metabolic model of Joostella marina DSM 19592: 11 reactions and 15 genes.
The model file names no subsystems; reactions are grouped by the subsystem or pathway that their identifiers have in BiGG, VMH, KEGG or MetaCyc, so a group may be only a fragment of its pathway.

reaction | equation | compartment | EC | gene rule | PMID
2-dehydro-3-deoxy-phosphogluconate aldolase | 2-Dehydro-3-deoxy-D-gluconate 6-phosphate => Glyceraldehyde 3-phosphate + Pyruvate | cytosol | 4.1.2.55 | WP_008616174.1 | -
Transaldolase | Glyceraldehyde 3-phosphate + Sedoheptulose 7-phosphate <=> D-Erythrose 4-phosphate + D-Fructose 6-phosphate | cytosol | 2.2.1.2 | WP_008614540.1 | -
Sedoheptulose 1,7-bisphosphate D-glyceraldehyde-3-phosphate-lyase | Sedoheptulose 1,7-bisphosphate <=> Dihydroxyacetone phosphate + D-Erythrose 4-phosphate | cytosol | 4.1.2.13 | WP_008612144.1 or WP_008615393.1 | -
Transketolase | D-Erythrose 4-phosphate + D-Xylulose 5-phosphate <=> D-Fructose 6-phosphate + Glyceraldehyde 3-phosphate | cytosol | 2.2.1.1 | WP_008612574.1 and WP_008612575.1 | -
Transketolase | Alpha-D-Ribose 5-phosphate + D-Xylulose 5-phosphate <=> Glyceraldehyde 3-phosphate + Sedoheptulose 7-phosphate | cytosol | 2.2.1.1 | WP_008612574.1 and WP_008612575.1 | -
Phosphofructokinase (s7p) | ATP + Sedoheptulose 7-phosphate => ADP + H+ + Sedoheptulose 1,7-bisphosphate | cytosol | 2.7.1.11 | WP_008614037.1 or WP_008616408.1 | -
Glucose 6-phosphate dehydrogenase | D-Glucose 6-phosphate + Nicotinamide adenine dinucleotide phosphate <=> 6-phospho-D-glucono-1,5-lactone + H+ + Nicotinamide adenine dinucleotide phosphate - reduced | cytosol | 1.1.1.49 | WP_008613879.1 | -
6-phosphogluconolactonase | 6-phospho-D-glucono-1,5-lactone + H2O => 6-Phospho-D-gluconate + H+ | cytosol | 3.1.1.31 | WP_008613877.1 or WP_008615463.1 | -
Phosphogluconate dehydrogenase | 6-Phospho-D-gluconate + Nicotinamide adenine dinucleotide phosphate => CO2 + Nicotinamide adenine dinucleotide phosphate - reduced + D-Ribulose 5-phosphate | cytosol | 1.1.1.44 | WP_008613881.1 | -
Ribulose 5-phosphate 3-epimerase | D-Ribulose 5-phosphate <=> D-Xylulose 5-phosphate | cytosol | 5.1.3.1 | WP_008612439.1 | -
Ribose-5-phosphate isomerase | Alpha-D-Ribose 5-phosphate <=> D-Ribulose 5-phosphate | cytosol | 5.3.1.6 | WP_008611487.1 or WP_008613883.1 | -

Subsystem: Pentose phosphate pathway